Gut microbiome atlas model msp_1838: Biotin metabolism
Organism: unclassified Fusobacterium (metagenomic species pangenome msp_1838)
5 reactions.
The model file names no subsystems; reactions are grouped by the subsystem or pathway that their identifiers have in BiGG, VMH, KEGG or MetaCyc, so a group may be only a fragment of its pathway.

reaction | equation | compartment | EC | gene rule | PMID
rxn00792: Biotin:CoA ligase (AMP-forming) | PPi + Biotinyl-5-AMP => ATP + H+ + BIOT | cytosol | 6.2.1.11, 6.3.4.9, 6.3.4.10, 6.3.4.11, 6.3.4.15 | - | -
rxn02277: 7,8-Diaminononanoate:carbon-dioxide cyclo-ligase | ATP + CO2 + 7-8-Diaminononanoate => ADP + Phosphate + 3 H+ + Dethiobiotin | cytosol | 6.3.3.3 | - | -
rxn02297: 6-Carboxyhexanoyl-CoA:L-alanine C-carboxyhexanoyltransferase | L-Alanine + H+ + Pimeloyl-CoA => CoA + CO2 + 8-Amino-7-oxononanoate | cytosol | 2.3.1.47 | - | -
rxn02312: S-Adenosyl-L-methionine:8-amino-7-oxononanoate aminotransferase | 7-8-Diaminononanoate + S-Adenosyl-4-methylthio-2-oxobutanoate => S-Adenosyl-L-methionine + 8-Amino-7-oxononanoate | cytosol | 2.6.1.62 | - | -
rxn06864: Biotinyl-5'-AMP:apo-[carboxylase] ligase (AMP-forming) | Biotinyl-5-AMP + Apo-[carboxylase] => AMP + Holo-[carboxylase] | cytosol | 6.3.4.9, 6.3.4.10, 6.3.4.11, 6.3.4.15 | - | -